Fatty acid biosynthesis in unclassified Ruminococcaceae (metagenomic species pangenome msp_0957)
Subsystem of Gut microbiome atlas model msp_0957, a genome-scale metabolic model of unclassified Ruminococcaceae (metagenomic species pangenome msp_0957). It holds 24 reactions.
The model file names no subsystems; reactions are grouped by the subsystem or pathway that their identifiers have in BiGG, VMH, KEGG or MetaCyc, so a group may be only a fragment of its pathway.

1. Acetyl-CoA:carbon-dioxide ligase (ADP-forming) (rxn00533), EC 6.4.1.2
   ATP + Acetyl-CoA + H2CO3 ⇌ ADP + Phosphate + H+ + Malonyl-CoA  (cytosol)

2. (3R)-3-Hydroxybutanoyl-[acyl-carrier-protein] hydro-lyase (rxn05329), EC 4.2.1.58
   (R)-3-Hydroxybutanoyl-[acyl-carrier protein] ⇌ H2O + But-2-enoyl-[acyl-carrier protein]  (cytosol)

3. (3R)-3-Hydroxypalmitoyl-[acyl-carrier-protein]:NADP+ oxidoreductase (rxn05336), EC 1.1.1.100, 2.3.1.85, 2.3.1.86
   NADPH + H+ + 3-oxohexadecanoyl-acp → NADP + R-3-hydroxypalmitoyl-acyl-carrierprotein-  (cytosol)

4. (3R)-3-Hydroxypalmitoyl-[acyl-carrier-protein] hydro-lyase (rxn05332), EC 2.3.1.85, 2.3.1.86, 4.2.1.61
   R-3-hydroxypalmitoyl-acyl-carrierprotein- ⇌ H2O + (2E)-Hexadecenoyl-[acp]  (cytosol)

5. (3R)-3-Hydroxyhexanoyl-[acyl-carrier-protein]:NADP+ oxidoreductase (rxn05337), EC 1.1.1.100, 2.3.1.85, 2.3.1.86
   NADPH + H+ + 3-Oxohexanoyl-[acp] → NADP + D-3-Hydroxyhexanoyl-[acp]  (cytosol)

6. (3R)-3-Hydroxybutanoyl-[acyl-carrier-protein] hydro-lyase (rxn05330), EC 2.3.1.85, 2.3.1.86, 4.2.1.58
   D-3-Hydroxyhexanoyl-[acp] ⇌ H2O + (2E)-Hexenoyl-[acp]  (cytosol)

7. (3R)-3-Hydroxydecanoyl-[acyl-carrier-protein]:NADP+ oxidoreductase (rxn05338), EC 1.1.1.100, 2.3.1.85, 2.3.1.86
   NADPH + H+ + 3-oxodecanoyl-acp → NADP + (R)-3-Hydroxydecanoyl-[acyl-carrier protein]  (cytosol)

8. (3R)-3-Hydroxybutanoyl-[acyl-carrier-protein] hydro-lyase (rxn05333), EC 2.3.1.85, 2.3.1.86, 4.2.1.58, 4.2.1.60, 4.2.1.61
   (R)-3-Hydroxydecanoyl-[acyl-carrier protein] ⇌ H2O + (2E)-Decenoyl-[acp]  (cytosol)

9. (3R)-3-Hydroxybutanoyl-[acyl-carrier protein]:NADP+ oxidoreductase (rxn05339), EC 1.1.1.100, 2.3.1.85, 2.3.1.86
   NADP + (R)-3-Hydroxybutanoyl-[acyl-carrier protein] ⇌ NADPH + H+ + Acetoacetyl-ACP  (cytosol)

10. (3R)-3-Hydroxydodecanoyl-[acyl-carrier-protein]:NADP+ oxidoreductase (rxn05340), EC 1.1.1.100, 2.3.1.85, 2.3.1.86
   NADPH + H+ + 3-oxododecanoyl-acp → NADP + D-3-Hydroxydodecanoyl-[acp]  (cytosol)

11. (3R)-3-Hydroxybutanoyl-[acyl-carrier-protein] hydro-lyase (rxn05331), EC 2.3.1.85, 2.3.1.86, 4.2.1.58, 4.2.1.60, 4.2.1.61
   D-3-Hydroxydodecanoyl-[acp] ⇌ H2O + (2E)-Dodecenoyl-[acp]  (cytosol)

12. (3R)-3-Hydroxyoctanoyl-[acyl-carrier-protein]:NADP+ oxidoreductase (rxn05341), EC 1.1.1.100, 2.3.1.85, 2.3.1.86
   NADPH + H+ + 3-oxooctanoyl-acp → NADP + (R)-3-Hydroxyoctanoyl-[acyl-carrier protein]  (cytosol)

13. (3R)-3-Hydroxybutanoyl-[acyl-carrier-protein] hydro-lyase (rxn05334), EC 2.3.1.85, 2.3.1.86, 4.2.1.58, 4.2.1.59, 4.2.1.61
   (R)-3-Hydroxyoctanoyl-[acyl-carrier protein] ⇌ H2O + (2E)-Octenoyl-[acp]  (cytosol)

14. (3R)-3-Hydroxytetradecanoyl-[acyl-carrier-protein]:NADP+ (rxn05342), EC 1.1.1.100, 2.3.1.85, 2.3.1.86
   NADPH + H+ + 3-oxotetradecanoyl-acp → NADP + HMA  (cytosol)

15. (3R)-3-Hydroxypalmitoyl-[acyl-carrier-protein] hydro-lyase (rxn05335), EC 2.3.1.85, 2.3.1.86, 4.2.1.61
   HMA ⇌ H2O + (2E)-Tetradecenoyl-[acp]  (cytosol)

16. Oleoyl-[acyl-carrier-protein] hydrolase (rxn06033), EC 2.3.1.85, 3.1.2.14
   H2O + hexadecanoyl-acp → H+ + Palmitate + ACP  (cytosol)

17. Palmitate:CoA ligase (AMP-forming) (rxn00947), EC 6.2.1.3
   ATP + CoA + H+ + Palmitate → PPi + AMP + Palmitoyl-CoA  (cytosol)

18. Dodecanoyl-[acyl-carrier-protein] hydrolase (rxn06556), EC 3.1.2.21, 3.1.2.14
   H2O + Dodecanoyl-ACP → H+ + ddca + ACP  (cytosol)

19. 3oxoacyl-acp reductase (c18:0) (rxn07577), EC 1.1.1.100
   NADPH + H+ + 3-Oxostearoyl-[acp] → NADP + 3-Hydroxystearoyl-[acp]  (cytosol)

20. 3hydroxyacyl-acp dehydratase (c18:0) (rxn07578), EC 4.2.1.-
   H2O + (2E)-Octadecenoyl-[acp] → 3-Hydroxystearoyl-[acp]  (cytosol)

21. fatty-acyl-ACP hydrolase (rxn08433), EC 3.1.2.14, 3.1.2.-
   H2O + Decanoyl-ACP → H+ + Decanoate + ACP  (cytosol)

22. fatty-acyl-ACP hydrolase (rxn08434), EC 3.1.2.14
   H2O + Myristoyl-ACP → H+ + Myristic acid + ACP  (cytosol)

23. fatty-acyl-ACP hydrolase (rxn08438), EC 3.1.2.14, 3.1.2.-
   H2O + Octanoyl-ACP → H+ + octanoate + ACP  (cytosol)

24. fatty-acyl-ACP hydrolase (rxn09456), EC 3.1.2.14
   H2O + Octadecanoyl-ACP → H+ + ocdca + ACP  (cytosol)